293424.15 (emmamglass/bacterialvaginosis_interactions): Taurine and hypotaurine metabolism
Organism: uncultured Gardnerella sp.
3 reactions.
The model file names no subsystems; reactions are grouped by the subsystem or pathway that their identifiers have in BiGG, VMH, KEGG or MetaCyc, so a group may be only a fragment of its pathway.

1. Cysteamine:oxygen oxidoreductase (rxn01785_c), EC 1.13.11.19
   Cysteamine + O2 <-> Hypotaurine + H+  (cytosol)

2. hypotaurine:NAD+ oxidoreductase (rxn01230_c), EC 1.8.1.3
   Hypotaurine + H2O + NAD <-> Taurine + NADH + H+  (cytosol)

3. Taurine, 2-oxoglutarate:O2 oxidoreductase (sulfite-forming) (rxn03630_c), EC 1.14.11.17
   Taurine + O2 + 2-Oxoglutarate -> Aminoacetaldehyde + CO2 + Succinate + Sulfite  (cytosol)